Pathway: Cationic antimicrobial peptide (CAMP) resistance - Bradyrhizobium canariense
KEGG pathway bcan01503
Organism: Bradyrhizobium canariense (Prokaryotes > Bacteria > Alphaproteobacteria > Bradyrhizobium)
The steps and any description are KEGG's general ones. This genome's genes are matched to them by orthology.
Class: Human Diseases > Drug resistance: antimicrobial

Interactions and regulation (reference wiring, genes placed by orthology)
* Key: -> activation, -| inhibition, => induced expression, =| repressed expression, --- binding, -+- dissociation, ..> indirect effect, -/- lost interaction, ... state change.
* BcanWSM471_26685 [prtC] -| LL-37
* BcanWSM471_06375 [acrA]/BcanWSM471_13970 [acrA]/BcanWSM471_25610 [acrA] --- BcanWSM471_02475 [acrB] group (BcanWSM471_02475 [acrB], BcanWSM471_06380 [acrB], BcanWSM471_13965 [acrB], BcanWSM471_25605 [acrB], BcanWSM471_29655 [acrB])
* the complex of BcanWSM471_06375 [acrA]/BcanWSM471_13970 [acrA]/BcanWSM471_25610 [acrA] + BcanWSM471_02475 [acrB] group --- BcanWSM471_14445 [tolC]/BcanWSM471_20110 [tolC]
* lpxA -> KDO2-lipid A

Genes
* BcanWSM471_26685: M10 family metallopeptidase C-terminal domain-containing protein [K01406; EC 3.4.24.40]
* BcanWSM471_18875: N-acetylmuramoyl-L-alanine amidase [K01448; EC 3.5.1.28]
* BcanWSM471_36135: N-acetylmuramoyl-L-alanine amidase [K01448; EC 3.5.1.28]
* BcanWSM471_12060: Do family serine endopeptidase [K04771; EC 3.4.21.107]
* BcanWSM471_14945: Do family serine endopeptidase [K04771; EC 3.4.21.107]
* BcanWSM471_28510: Do family serine endopeptidase [K04771; EC 3.4.21.107]
* BcanWSM471_06375: efflux RND transporter periplasmic adaptor subunit [K03585]
* BcanWSM471_13970: efflux RND transporter periplasmic adaptor subunit [K03585]
* BcanWSM471_25610: efflux RND transporter periplasmic adaptor subunit [K03585]
* BcanWSM471_02475: efflux RND transporter permease subunit [K18138]
* BcanWSM471_06380: multidrug efflux RND transporter permease subunit [K18138]
* BcanWSM471_13965: efflux RND transporter permease subunit [K18138]
* BcanWSM471_25605: efflux RND transporter permease subunit [K18138]
* BcanWSM471_29655: multidrug efflux RND transporter permease subunit [K18138]
* BcanWSM471_14445: TolC family outer membrane protein [K12340]
* BcanWSM471_20110: TolC family outer membrane protein [K12340]
* lpxA (BcanWSM471_21625): acyl-ACP--UDP-N-acetylglucosamine O-acyltransferase [K00677; EC 2.3.1.129]
